Citrate cycle (TCA cycle) - Oncorhynchus nerka (sockeye salmon)
KEGG pathway one00020
Organism: Oncorhynchus nerka (sockeye salmon) (Eukaryotes > Animals > Fishes > other Teleostei)
Derived from the reference map by orthology, which does not show that the pathway is active here.
Class: Metabolism > Carbohydrate metabolism

The citrate cycle (TCA cycle, Krebs cycle) is an important aerobic pathway for the final steps of the oxidation of carbohydrates and fatty acids. The cycle starts with acetyl-CoA, the activated form of acetate, derived from glycolysis and pyruvate oxidation for carbohydrates and from beta oxidation of fatty acids. The two-carbon acetyl group in acetyl-CoA is transferred to the four-carbon compound of oxaloacetate to form the six-carbon compound of citrate. In a series of reactions two carbons in citrate are oxidized to CO2 and the reaction pathway supplies NADH for use in the oxidative phosphorylation and other metabolic processes. The pathway also supplies important precursor metabolites including 2-oxoglutarate. At the end of the cycle the remaining four-carbon part is transformed back to oxaloacetate. According to the genome sequence data, many organisms seem to lack genes for the full cycle, but contain genes for specific segments.

[Citrate cycle, first carbon oxidation, oxaloacetate => 2-oxoglutarate (module M00010, complete in this genome)]
Step 1: Oxaloacetate + Acetyl-CoA <=> Citrate. Citrate + CoA <=> Acetyl-CoA + H2O + Oxaloacetate (R00351, EC 2.3.3.1). Catalysed by citrate synthase: 115102427, 115132396, 115141348.
Step 2: Citrate <=> Isocitrate. Citrate <=> cis-Aconitate + H2O (R01325, EC 4.2.1.3). Catalysed by aconitate hydratase: 115104273, 115110417, aco2 (115112917), aco1 (115133560), 115144176. Then: Isocitrate <=> cis-Aconitate + H2O (R01900, EC 4.2.1.3). Catalysed by aconitate hydratase: 115104273, 115110417, aco2, aco1, 115144176. Alternatively: Citrate <=> Isocitrate (R01324, EC 4.2.1.3). Catalysed by aconitate hydratase: 115104273, 115110417, aco2, aco1, 115144176.
Step 3: Isocitrate => 2-Oxoglutarate. Isocitrate + NADP+ <=> Oxalosuccinate + NADPH + H+ (R01899, EC 1.1.1.42). Catalysed by isocitrate dehydrogenase: 115109431, 115110344, 115130242, idh2 (115134227). Then: Oxalosuccinate <=> 2-Oxoglutarate + CO2 (R00268, EC 1.1.1.42). Catalysed by isocitrate dehydrogenase: 115109431, 115110344, 115130242, idh2. Alternatively: Isocitrate + NADP+ <=> 2-Oxoglutarate + CO2 + NADPH + H+ (R00267, EC 1.1.1.42). Catalysed by isocitrate dehydrogenase: 115109431, 115110344, 115130242, idh2. Alternatively: Isocitrate + NAD+ <=> 2-Oxoglutarate + CO2 + NADH + H+ (R00709, EC 1.1.1.41). Catalysed by isocitrate dehydrogenase (NAD+): 115102682, 115125586, idh3b (115142758).

[Citrate cycle (TCA cycle, Krebs cycle) (module M00009, partly present)]
Step 1: Acetyl-CoA + Oxaloacetate <=> Citrate. Reaction R00351 (115102427, 115132396, 115141348), as in step 1 of module M00010.
Step 2: Citrate <=> Isocitrate. Reaction R01325 (115104273, 115110417, aco2, aco1, 115144176), as in step 2 of module M00010. Then: Reaction R01900 (115104273, 115110417, aco2, aco1, 115144176), as in step 2 of module M00010. Alternatively: Reaction R01324 (115104273, 115110417, aco2, aco1, 115144176), as in step 2 of module M00010.
Step 3: Isocitrate => 2-Oxoglutarate. Reaction R01899 (115109431, 115110344, 115130242, idh2), as in step 3 of module M00010. Then: Reaction R00268 (115109431, 115110344, 115130242, idh2), as in step 3 of module M00010. Alternatively: Reaction R00267 (115109431, 115110344, 115130242, idh2), as in step 3 of module M00010. Alternatively: Reaction R00709 (115102682, 115125586, idh3b), as in step 3 of module M00010.
Step 4: 2-Oxoglutarate + Enzyme N6-(lipoyl)lysine => [Dihydrolipoyllysine-residue succinyltransferase] S-succinyldihydrolipoyllysine. 2-Oxoglutarate + Thiamin diphosphate <=> 3-Carboxy-1-hydroxypropyl-ThPP + CO2 (R00621, EC 1.2.4.2). Catalysed by 2-oxoglutarate dehydrogenase E1 component: ogdha (115111997), 115147132. Then: 3-Carboxy-1-hydroxypropyl-ThPP + Enzyme N6-(lipoyl)lysine <=> [Dihydrolipoyllysine-residue succinyltransferase] S-succinyldihydrolipoyllysine + Thiamin diphosphate (R03316, EC 1.2.4.2). Catalysed by 2-oxoglutarate dehydrogenase E1 component: ogdha, 115147132. Alternatively: 2-Oxoglutarate + Enzyme N6-(lipoyl)lysine <=> [Dihydrolipoyllysine-residue succinyltransferase] S-succinyldihydrolipoyllysine + CO2 (R01700, EC 1.2.4.2). Catalysed by 2-oxoglutarate dehydrogenase E1 component: ogdha, 115147132.
Step 5: [Dihydrolipoyllysine-residue succinyltransferase] S-succinyldihydrolipoyllysine <=> Succinyl-CoA + Enzyme N6-(dihydrolipoyl)lysine. Succinyl-CoA + Enzyme N6-(dihydrolipoyl)lysine <=> CoA + [Dihydrolipoyllysine-residue succinyltransferase] S-succinyldihydrolipoyllysine (R02570, EC 2.3.1.61). Catalysed by 2-oxoglutarate dehydrogenase E2 component (dihydrolipoamide succinyltransferase): 115138501, 115139140, dlst (115146233).
Step 6: Enzyme N6-(dihydrolipoyl)lysine <=> Enzyme N6-(lipoyl)lysine. Enzyme N6-(dihydrolipoyl)lysine + NAD+ <=> Enzyme N6-(lipoyl)lysine + NADH + H+ (R07618, EC 1.8.1.4). Catalysed by dihydrolipoyl dehydrogenase: 115134466, 115144793.
Step 7: Succinyl-CoA <=> Succinate. GTP + Succinate + CoA <=> GDP + Orthophosphate + Succinyl-CoA (R00432, EC 6.2.1.4). Catalysed by succinyl-CoA synthetase alpha subunit: suclg1 (115137258), 115145826; succinyl-CoA synthetase beta subunit: sucla2 (115111616), 115129332, 115138186, suclg2 (115143323). Alternatively: ITP + Succinate + CoA <=> IDP + Orthophosphate + Succinyl-CoA (R00727, EC 6.2.1.4). Catalysed by succinyl-CoA synthetase alpha subunit: suclg1, 115145826; succinyl-CoA synthetase beta subunit: sucla2, 115129332, 115138186, suclg2.
Step 8: Succinate <=> Fumarate. Quinone + Succinate <=> Hydroquinone + Fumarate (R02164, EC 1.3.5.1). Catalysed by succinate dehydrogenase (ubiquinone) flavoprotein subunit: 115118410, 115131351; succinate dehydrogenase (ubiquinone) iron-sulfur subunit: 115102253, 115143221, 115145858; succinate dehydrogenase (ubiquinone) cytochrome b560 subunit: 115101740, sdhc (115115336); succinate dehydrogenase (ubiquinone) membrane anchor subunit: 115136882, 115141717.
Step 9: Fumarate <=> (S)-Malate. Reaction R01082. No gene is listed for this step.
Step 10: (S)-Malate <=> Oxaloacetate. (S)-Malate + NAD+ <=> Oxaloacetate + NADH + H+ (R00342, EC 1.1.1.37). Catalysed by malate dehydrogenase: 115103852, 115103895; malate dehydrogenase: 115105477, 115135968.

[Further reactions]
* Pyruvate + Thiamin diphosphate => 2-(alpha-Hydroxyethyl)thiamine diphosphate. Pyruvate + Thiamin diphosphate <=> 2-(alpha-Hydroxyethyl)thiamine diphosphate + CO2 (R00014, EC 1.2.4.1). Catalysed by pyruvate dehydrogenase E1 component subunit alpha: 115101415, 115104976, 115135548; pyruvate dehydrogenase E1 component subunit beta: pdhb (115123453), 115123663.
* 2-(alpha-Hydroxyethyl)thiamine diphosphate + Enzyme N6-(lipoyl)lysine <=> [Dihydrolipoyllysine-residue acetyltransferase] S-acetyldihydrolipoyllysine + Thiamin diphosphate (R03270, EC 1.2.4.1). Catalysed by pyruvate dehydrogenase E1 component subunit alpha: 115101415, 115104976, 115135548; pyruvate dehydrogenase E1 component subunit beta: pdhb, 115123663.
* Acetyl-CoA + Oxaloacetate <=> Citrate. ATP + Citrate + CoA <=> ADP + Orthophosphate + Acetyl-CoA + Oxaloacetate (R00352, EC 2.3.3.8). Catalysed by ATP citrate (pro-S)-lyase: acly (115110263), 115123341, 115143961.
* Oxaloacetate => Phosphoenolpyruvate. GTP + Oxaloacetate <=> GDP + Phosphoenolpyruvate + CO2 (R00431, EC 4.1.1.32). Catalysed by phosphoenolpyruvate carboxykinase (GTP): 115104854, pck2 (115130229), pck1 (115142862).
* Oxaloacetate => Phosphoenolpyruvate. ITP + Oxaloacetate <=> IDP + Phosphoenolpyruvate + CO2 (R00726, EC 4.1.1.32). Catalysed by phosphoenolpyruvate carboxykinase (GTP): 115104854, pck2, pck1.
* Pyruvate => Oxaloacetate. ATP + Pyruvate + HCO3- <=> ADP + Orthophosphate + Oxaloacetate (R00344, EC 6.4.1.1). Catalysed by pyruvate carboxylase: 115101316, 115135653.

[Compounds on the reference map, across all species]
Pyruvate; Acetyl-CoA; 2-Oxoglutarate; Oxaloacetate; Succinate; Thiamin diphosphate; Phosphoenolpyruvate; Succinyl-CoA; Fumarate; (S)-Malate; Citrate; Isocitrate; cis-Aconitate; 2-(alpha-Hydroxyethyl)thiamine diphosphate; Oxalosuccinate; 3-Carboxy-1-hydroxypropyl-ThPP; Enzyme N6-(lipoyl)lysine; Enzyme N6-(dihydrolipoyl)lysine; [Dihydrolipoyllysine-residue succinyltransferase] S-succinyldihydrolipoyllysine; [Dihydrolipoyllysine-residue acetyltransferase] S-acetyldihydrolipoyllysine

[Modules complete in this genome]
* Citrate cycle, first carbon oxidation, oxaloacetate => 2-oxoglutarate (M00010)
* Gluconeogenesis, oxaloacetate => fructose-6P (M00003)

[Related pathways]
* Glycolysis / Gluconeogenesis; Ascorbate and aldarate metabolism; Fatty acid biosynthesis; Fatty acid elongation; Fatty acid degradation; Oxidative phosphorylation; Arginine biosynthesis; Alanine, aspartate and glutamate metabolism; Valine, leucine and isoleucine degradation; Tyrosine metabolism; D-Amino acid metabolism; Glyoxylate and dicarboxylate metabolism
